IMP biosynthesis via de novo pathway in Phocoena sinus

Class: Purine metabolism. Proteins placed by automatic annotation (unreviewed entries).

Sub-pathway: 5-amino-1-(5-phospho-D-ribosyl)imidazole from N(2)-formyl-N(1)-(5-phospho-D-ribosyl)glycinamide
Step 2 of 2: phosphoribosylformylglycinamidine cyclo-ligase (EC 6.3.3.1); phosphoribosylamine--glycine ligase (EC 6.3.4.13); phosphoribosylglycinamide formyltransferase 1 (EC 2.1.2.2). Genes: GART (A0A8C9AYZ1)
  2-formamido-N(1)-(5-O-phospho-beta-D-ribosyl)acetamidine + ATP = 5-amino-1-(5-phospho-beta-D-ribosyl)imidazole + ADP + phosphate + H(+) [RHEA:23032]
  5-phospho-beta-D-ribosylamine + glycine + ATP = N(1)-(5-phospho-beta-D-ribosyl)glycinamide + ADP + phosphate + H(+) [RHEA:17453]
  N(1)-(5-phospho-beta-D-ribosyl)glycinamide + (6R)-10-formyltetrahydrofolate = N(2)-formyl-N(1)-(5-phospho-beta-D-ribosyl)glycinamide + (6S)-5,6,7,8-tetrahydrofolate + H(+) [RHEA:15053]

Sub-pathway: 5-amino-1-(5-phospho-D-ribosyl)imidazole-4-carboxamide from 5-amino-1-(5-phospho-D-ribosyl)imidazole-4-carboxylate
Step 1 of 2: phosphoribosylaminoimidazolesuccinocarboxamide synthase (EC 6.3.2.6); phosphoribosylaminoimidazole carboxylase (EC 4.1.1.21). Genes: PAICS (A0A8C9AXA3)
  5-amino-1-(5-phospho-D-ribosyl)imidazole-4-carboxylate + L-aspartate + ATP = (2S)-2-[5-amino-1-(5-phospho-beta-D-ribosyl)imidazole-4-carboxamido]succinate + ADP + phosphate + 2 H(+) [RHEA:22628]
  5-amino-1-(5-phospho-D-ribosyl)imidazole-4-carboxylate + H(+) = 5-amino-1-(5-phospho-beta-D-ribosyl)imidazole + CO2 [RHEA:10792]
Step 2 of 2: adenylosuccinate lyase (EC 4.3.2.2). Genes: ADSL (A0A8C9E0Y3)
  N(6)-(1,2-dicarboxyethyl)-AMP = fumarate + AMP [RHEA:16853]
  (2S)-2-[5-amino-1-(5-phospho-beta-D-ribosyl)imidazole-4-carboxamido]succinate = 5-amino-1-(5-phospho-beta-D-ribosyl)imidazole-4-carboxamide + fumarate [RHEA:23920]
Step 2 of 2: adenylosuccinate lyase (EC 4.3.2.2). Genes: ADSL (A0A8C9BSD3)
  (2S)-2-[5-amino-1-(5-phospho-beta-D-ribosyl)imidazole-4-carboxamido]succinate = 5-amino-1-(5-phospho-beta-D-ribosyl)imidazole-4-carboxamide + fumarate [RHEA:23920]
  N(6)-(1,2-dicarboxyethyl)-AMP = fumarate + AMP [RHEA:16853]

Sub-pathway: IMP from 5-formamido-1-(5-phospho-D-ribosyl)imidazole-4-carboxamide
Step 1 of 1: IMP cyclohydrolase (EC 3.5.4.10); phosphoribosylaminoimidazolecarboxamide formyltransferase (EC 2.1.2.3). Genes: ATIC (A0A8C9CI02)
  IMP + H2O = 5-formamido-1-(5-phospho-D-ribosyl)imidazole-4-carboxamide [RHEA:18445]
  (6R)-10-formyltetrahydrofolate + 5-amino-1-(5-phospho-beta-D-ribosyl)imidazole-4-carboxamide = 5-formamido-1-(5-phospho-D-ribosyl)imidazole-4-carboxamide + (6S)-5,6,7,8-tetrahydrofolate [RHEA:22192]
  10-formyldihydrofolate + 5-amino-1-(5-phospho-beta-D-ribosyl)imidazole-4-carboxamide = 5-formamido-1-(5-phospho-D-ribosyl)imidazole-4-carboxamide + 7,8-dihydrofolate [RHEA:59144]

Sub-pathway: N(1)-(5-phospho-D-ribosyl)glycinamide from 5-phospho-alpha-D-ribose 1-diphosphate
Step 1 of 2: amidophosphoribosyltransferase (EC 2.4.2.14). Genes: PPAT (A0A8C9AVC3)
  5-phospho-beta-D-ribosylamine + L-glutamate + diphosphate = 5-phospho-alpha-D-ribose 1-diphosphate + L-glutamine + H2O [RHEA:14905]

Not placed at a step:
Other members. Genes: PFAS (A0A8C9KYN9)
